Chromatin organisation > post-translational histone modification > histone deacetylation > HD1 histone deacetylase family > class-I histone deacetylase activities > SNL-HDA19 histone deacetylase complex > key scaffold component SNL
Tripterygium wilfordii, MapMan bin assignment (PLAZA 5.0)

Identifier: 12.3.2.1.1.2.2
Parent bin: Chromatin organisation > post-translational histone modification > histone deacetylation > HD1 histone deacetylase family > class-I histone deacetylase activities > SNL-HDA19 histone deacetylase complex

Genes assigned to this bin (5):
TWI12G1163, TWI18G0523, TWI56G0743, TWI75G0044, TWI36G1084
